Organism: Rhipidura dahli. Proteins placed by automatic annotation (unreviewed entries).

Sub-pathway: xanthine from guanine
Step 1 of 1: guanine deaminase (EC 3.5.4.3). Genes: Gda (RHIDAH_R02588, A0A7K9VXL2)
  guanine + H2O + H(+) = xanthine + NH4(+) [RHEA:14665]

Pathway: guanine degradation (purine metabolism) in Rhipidura dahli.
